Lateral root development

Organism: Hordeum vulgare
Source: Plant Reactome R-HVU-9030693; GO: lateral root development (GO:0048527)

Inferred computationally, by protein orthology, from the curated rice pathway; names of forms and residue numbers follow that pathway's proteins.

Part of: Root structure development
Sub-pathways:
- Lateral root initiation (followed by: Lateral root emergence)
- Lateral root emergence

Participating genes (sub-pathways included) (7): HORVU.MOREX.r3.6HG0631730, LOC123402860, LOC123425454, LOC123443377, LOC123444433, LOC123452146, LOC123452176